Organism: Punica granatum
Source: MapMan bin assignment (PLAZA 5.0)

Genes assigned to this bin (2):
- PGR083G0023
- PGR102G2530

MapMan bin: Cytoskeleton organisation > microtubular network > Kinesin microtubule-based motor protein activities > motor protein (Kinesin-8)
Identifier: 20.1.3.7
Parent bin: Cytoskeleton organisation > microtubular network > Kinesin microtubule-based motor protein activities
